Pathway: Ubiquitin mediated proteolysis - Salpingoeca rosetta
KEGG pathway sre04120
Organism: Salpingoeca rosetta (Eukaryotes > Protists > other Opisthokonta > Choanoflagellates)
Projected from a reference pathway through KEGG orthologs, so not all of it need apply to this organism.
Class: Genetic Information Processing > Folding, sorting and degradation

Genes:
- PTSG_00610: ubiquitin/ribosomal protein CEP52 [K02927]
- PTSG_03964: ubiquitin [K02977]
- PTSG_06119: uncharacterized protein [K03178; EC 6.2.1.45]
- PTSG_07623: uncharacterized protein [K03178; EC 6.2.1.45]
- PTSG_08720: ubiquitin-activating enzyme E1 [K03178; EC 6.2.1.45]
- PTSG_12810: uncharacterized protein [K03178; EC 6.2.1.45]
- PTSG_01692: uncharacterized protein [K10684; EC 6.2.1.45]
- PTSG_06582: uncharacterized protein [K10685; EC 6.2.1.45]
- PTSG_00344: NEDD8-activating enzyme E1 catalytic subunit [K10686; EC 6.2.1.64]
- PTSG_05286: ubiquitin-conjugating enzyme HR6A [K10573; EC 2.3.2.23]
- PTSG_10238: ubiquitin-conjugating enzyme E2
- PTSG_04126: ubiquitin-conjugating enzyme E2C isoform 4 [K06688; EC 2.3.2.23]
